# Carubv10004139m.g targets

Organism: Capsella rubella
Source: PlantRegMap
Method: promoter scan with the factor's binding motif, no further support

Genes with the motif in their promoter (251):
Carubv10023601m.g, Carubv10027407m.g, Carubv10009627m.g, Carubv10011371m.g, Carubv10010502m.g, Carubv10003326m.g, Carubv10024167m.g, Carubv10004793m.g, Carubv10007050m.g, Carubv10002243m.g, Carubv10016266m.g, Carubv10012764m.g, Carubv10017709m.g, Carubv10018701m.g, Carubv10021914m.g, Carubv10021857m.g, Carubv10023593m.g, Carubv10018425m.g, Carubv10005277m.g, Carubv10008562m.g, Carubv10014214m.g, Carubv10019709m.g, Carubv10013297m.g, Carubv10006539m.g, Carubv10006049m.g,
Carubv10022545m.g, Carubv10001189m.g, Carubv10026674m.g, Carubv10017555m.g, Carubv10006299m.g, Carubv10024634m.g, Carubv10018253m.g, Carubv10028396m.g, Carubv10010698m.g, Carubv10018185m.g, Carubv10004786m.g, Carubv10008711m.g, Carubv10001252m.g, Carubv10017835m.g, Carubv10013964m.g, Carubv10001107m.g, Carubv10026775m.g, Carubv10028662m.g, Carubv10015039m.g, Carubv10026467m.g, Carubv10026170m.g, Carubv10018177m.g, Carubv10027812m.g, Carubv10001716m.g, Carubv10024644m.g,
Carubv10027605m.g, Carubv10014902m.g, Carubv10006534m.g, Carubv10002072m.g, Carubv10007877m.g, Carubv10005153m.g, Carubv10015941m.g, Carubv10007906m.g, Carubv10010827m.g, Carubv10026186m.g, Carubv10019672m.g, Carubv10023077m.g, Carubv10019557m.g, Carubv10007938m.g, Carubv10025670m.g, Carubv10001142m.g, Carubv10004958m.g, Carubv10000264m.g, Carubv10027827m.g, Carubv10004578m.g, Carubv10010609m.g, Carubv10019419m.g, Carubv10006536m.g, Carubv10001853m.g, Carubv10016142m.g,
Carubv10005556m.g, Carubv10020149m.g, Carubv10010736m.g, Carubv10017038m.g, Carubv10019482m.g, Carubv10000227m.g, Carubv10017140m.g, Carubv10017245m.g, Carubv10021681m.g, Carubv10007837m.g, Carubv10017408m.g, Carubv10021613m.g, Carubv10003428m.g, Carubv10024101m.g, Carubv10002238m.g, Carubv10007741m.g, Carubv10012330m.g, Carubv10003267m.g, Carubv10012150m.g, Carubv10020223m.g, Carubv10011328m.g, Carubv10021564m.g, Carubv10012429m.g, Carubv10013236m.g, Carubv10005178m.g,
Carubv10001931m.g, Carubv10006472m.g, Carubv10012197m.g, Carubv10018080m.g, Carubv10002856m.g, Carubv10015340m.g, Carubv10011891m.g, Carubv10019596m.g, Carubv10018482m.g, Carubv10002204m.g, Carubv10005454m.g, Carubv10021611m.g, Carubv10009481m.g, Carubv10000039m.g, Carubv10007464m.g, Carubv10009960m.g, Carubv10019266m.g, Carubv10024013m.g, Carubv10006979m.g, Carubv10005291m.g, Carubv10002279m.g, Carubv10000838m.g, Carubv10016332m.g, Carubv10014469m.g, Carubv10019152m.g,
Carubv10004100m.g, Carubv10001450m.g, Carubv10003776m.g, Carubv10021735m.g, Carubv10014344m.g, Carubv10008944m.g, Carubv10001078m.g, Carubv10015228m.g, Carubv10023784m.g, Carubv10003796m.g, Carubv10021665m.g, Carubv10011535m.g, Carubv10004405m.g, Carubv10017982m.g, Carubv10008101m.g, Carubv10019718m.g, Carubv10004901m.g, Carubv10008622m.g, Carubv10025194m.g, Carubv10006772m.g, Carubv10027682m.g, Carubv10019129m.g, Carubv10024224m.g, Carubv10012502m.g, Carubv10001051m.g,
Carubv10019902m.g, Carubv10014327m.g, Carubv10009174m.g, Carubv10000882m.g, Carubv10009622m.g, Carubv10012770m.g, Carubv10024921m.g, Carubv10005223m.g, Carubv10020675m.g, Carubv10007334m.g, Carubv10018648m.g, Carubv10003947m.g, Carubv10017517m.g, Carubv10001402m.g, Carubv10009603m.g, Carubv10016418m.g, Carubv10015293m.g, Carubv10010761m.g, Carubv10019822m.g, Carubv10021755m.g, Carubv10003337m.g, Carubv10007728m.g, Carubv10024197m.g, Carubv10014883m.g, Carubv10017021m.g,
Carubv10010227m.g, Carubv10000908m.g, Carubv10011348m.g, Carubv10018835m.g, Carubv10026938m.g, Carubv10010897m.g, Carubv10005680m.g, Carubv10004457m.g, Carubv10008178m.g, Carubv10001172m.g, Carubv10024473m.g, Carubv10018410m.g, Carubv10002438m.g, Carubv10015666m.g, Carubv10016480m.g, Carubv10005197m.g, Carubv10025664m.g, Carubv10010192m.g, Carubv10011903m.g, Carubv10005937m.g, Carubv10003350m.g, Carubv10001878m.g, Carubv10000344m.g, Carubv10021551m.g, Carubv10010570m.g,
Carubv10017910m.g, Carubv10018555m.g, Carubv10012253m.g, Carubv10019000m.g, Carubv10022483m.g, Carubv10003736m.g, Carubv10026473m.g, Carubv10011164m.g, Carubv10002909m.g, Carubv10000304m.g, Carubv10011761m.g, Carubv10025937m.g, Carubv10007105m.g, Carubv10009944m.g, Carubv10027230m.g, Carubv10012686m.g, Carubv10017756m.g, Carubv10007753m.g, Carubv10016491m.g, Carubv10015772m.g, Carubv10008113m.g, Carubv10026152m.g, Carubv10008017m.g, Carubv10028290m.g, Carubv10018385m.g,
Carubv10006046m.g, Carubv10023192m.g, Carubv10011370m.g, Carubv10014219m.g, Carubv10010081m.g, Carubv10006697m.g, Carubv10010043m.g, Carubv10027048m.g, Carubv10009415m.g, Carubv10000760m.g, Carubv10023153m.g, Carubv10024817m.g, Carubv10025440m.g, Carubv10024451m.g, Carubv10014169m.g, Carubv10028350m.g, Carubv10019963m.g, Carubv10008018m.g, Carubv10018532m.g, Carubv10009977m.g, Carubv10022860m.g, Carubv10019144m.g, Carubv10008333m.g, Carubv10020393m.g, Carubv10005882m.g,
Carubv10003608m.g
